Gluconeogenesis in Momordica charantia

Class: Carbohydrate biosynthesis. Proteins placed by automatic annotation (unreviewed entries).

Member: phosphoenolpyruvate carboxykinase (ATP) (EC 4.1.1.49). Genes: LOC111005485 (A0A6J1BT59), LOC111008216 (A0A6J1C471), LOC111012464 (A0A6J1CKM5), LOC111017263 (A0A6J1D3I5)
  oxaloacetate + ATP = phosphoenolpyruvate + ADP + CO2 [RHEA:18617]
